Organism: Eutrema halophilum. Proteins placed by automatic annotation (unreviewed entries).

Sub-pathway: N-acetyl-alpha-D-glucosamine 1-phosphate from alpha-D-glucosamine 6-phosphate (route I)
Step 2 of 2: phosphoacetylglucosamine mutase (EC 5.4.2.3). Genes: E4MXH8
  N-acetyl-alpha-D-glucosamine 1-phosphate = N-acetyl-D-glucosamine 6-phosphate [RHEA:23804]

Pathway: UDP-N-acetyl-alpha-D-glucosamine biosynthesis (nucleotide-sugar biosynthesis) in Eutrema halophilum.
